Organism: Amborella trichopoda
Source: MapMan bin assignment (PLAZA 5.0)

Genes assigned to this bin (168):
ATR0665G510, ATR0618G392, ATR0782G181, ATR0618G185, ATR0733G147, ATR0751G190, ATR0827G175, ATR0757G114, ATR0772G030, ATR0605G030, ATR0772G021, ATR1125G082, ATR0618G255, ATR1134G053, ATR0329G047, ATR0006G015, ATR0800G160, ATR0580G313, ATR0665G133, ATR0767G093, ATR0681G094, ATR0559G095, ATR1127G043, ATR0705G217, ATR0605G121,
ATR0049G034, ATR0927G002, ATR0618G399, ATR0757G032, ATR0824G136, ATR0598G077, ATR0069G036, ATR0605G363, ATR0006G083, ATR0618G261, ATR0618G184, ATR0618G014, ATR0824G036, ATR0584G032, ATR0757G015, ATR0762G004, ATR0681G006, ATR1127G044, ATR0006G007, ATR0927G012, ATR0580G122, ATR0602G120, ATR0829G224, ATR1145G074, ATR0021G045,
ATR0605G088, ATR0736G128, ATR0660G005, ATR0681G218, ATR1125G114, ATR0559G272, ATR0075G016, ATR0772G223, ATR0927G003, ATR0705G135, ATR0605G184, ATR0697G038, ATR0022G039, ATR0594G016, ATR0582G109, ATR0384G001, ATR0568G019, ATR1132G015, ATR0564G517, ATR0326G071, ATR0605G099, ATR0022G012, ATR1125G106, ATR0665G067, ATR0589G027,
ATR0763G021, ATR0705G097, ATR0665G455, ATR0705G207, ATR0902G001, ATR0705G024, ATR0584G019, ATR0598G095, ATR0009G008, ATR1132G126, ATR1149G104, ATR0691G193, ATR0043G048, ATR0680G197, ATR0730G118, ATR0759G033, ATR0665G339, ATR0705G046, ATR0605G209, ATR0605G183, ATR1131G049, ATR0705G075, ATR0705G115, ATR0124G022, ATR0256G002,
ATR0605G093, ATR0006G063, ATR0759G034, ATR0605G042, ATR0317G131, ATR0320G004, ATR0705G068, ATR0709G039, ATR0317G092, ATR0689G001, ATR0073G013, ATR0598G272, ATR0844G001, ATR0736G083, ATR1132G064, ATR1149G145, ATR0213G012, ATR0418G001, ATR0772G065, ATR1128G069, ATR0585G091, ATR0772G164, ATR0705G220, ATR0186G001, ATR0739G077,
ATR0559G245, ATR0820G110, ATR1127G069, ATR0582G032, ATR0605G377, ATR0580G040, ATR0559G224, ATR0681G140, ATR0665G274, ATR1132G027, ATR1120G114, ATR0661G411, ATR0174G020, ATR0041G014, ATR0723G031, ATR0681G205, ATR0605G080, ATR0605G060, ATR0580G370, ATR0584G013, ATR0605G392, ATR0680G354, ATR0579G048, ATR0602G169, ATR0824G088,
ATR0317G031, ATR1131G017, ATR0564G181, ATR0307G089, ATR0705G077, ATR0733G140, ATR0767G213, ATR0824G052, ATR0122G022, ATR0743G109, ATR0686G158, ATR1136G195, ATR0618G245, ATR0006G045, ATR0564G101, ATR0716G120, ATR0088G016, ATR0564G032

MapMan bin: Enzyme classification > EC_2 transferases > EC_2.7 transferase transferring phosphorus-containing group
Identifier: 50.2.7
Parent bin: Enzyme classification > EC_2 transferases
